Organism: Actinomyces ruminicola. Proteins placed by automatic annotation (unreviewed entries).

Member: tRNA (guanine(46)-N(7))-methyltransferase (EC 2.1.1.33). Genes: trmB (SAMN05216355_11813, A0A1H0EQK9)
  guanosine(46) in tRNA + S-adenosyl-L-methionine = N(7)-methylguanosine(46) in tRNA + S-adenosyl-L-homocysteine [RHEA:42708]

Pathway: N(7)-methylguanine-tRNA biosynthesis (trna modification) in Actinomyces ruminicola.
